Selenocompound metabolism - Pseudodesulfovibrio aespoeensis
KEGG pathway das00450
Organism: Pseudodesulfovibrio aespoeensis (Prokaryotes > Bacteria > Thermodesulfobacteriota > Pseudodesulfovibrio)
Projected from a reference pathway through KEGG orthologs, so not all of it need apply to this organism.
Class: Metabolism > Metabolism of other amino acids

[Reactions]
* Hydrogen selenide => Selenophosphoric acid. ATP + Hydrogen selenide + H2O <=> AMP + Selenophosphoric acid + Orthophosphate (R03595, EC 2.7.9.3). Catalysed by selenide, water dikinase: Daes_3077.
* L-Seryl-tRNA(Sec) + Selenophosphoric acid => L-Selenocysteinyl-tRNA(Sec). L-Seryl-tRNA(Sec) + Selenophosphoric acid <=> L-Selenocysteinyl-tRNA(Sec) + Orthophosphate (R08219, EC 2.9.1.1). Catalysed by L-seryl-tRNA(Ser) seleniumtransferase: Daes_1152.
* Selenate => Adenylyl selenate. ATP + Selenate <=> Diphosphate + Adenylyl selenate (R04929, EC 2.7.7.4). Catalysed by sulfate adenylyltransferase: Daes_3035.
* Selenohomocysteine => L-Selenomethionine. Selenohomocysteine + 5-Methyltetrahydropteroyltri-L-glutamate <=> L-Selenomethionine + Tetrahydropteroyltri-L-glutamate (R09365, EC 2.1.1.13, 2.1.1.14). Catalysed by 5-methyltetrahydrofolate--homocysteine methyltransferase: Daes_3132; 5-methyltetrahydropteroyltriglutamate--homocysteine methyltransferase: Daes_2625.
* L-Selenomethionine => Selenomethionyl-tRNA(Met). ATP + L-Selenomethionine + tRNA(Met) <=> AMP + Diphosphate + Selenomethionyl-tRNA(Met) (R04773, EC 6.1.1.10). Catalysed by methionyl-tRNA synthetase: Daes_1199.
* Selenite => Hydrogen selenide. Hydrogen selenide + 3 NADP+ + 3 H2O <=> Selenite + 3 NADPH + 5 H+ (R03596, EC 1.8.1.9). Catalysed by thioredoxin reductase (NADPH): Daes_1343, Daes_1823.
* Methylselenic acid => Methaneselenol. 2 NADPH + 2 H+ + Methylselenic acid <=> 2 NADP+ + 2 H2O + Methaneselenol (R09372, EC 1.8.1.9). Catalysed by thioredoxin reductase (NADPH): Daes_1343, Daes_1823.
